# Predicted complex INPP5A-PGBD5-PPP1R16A-RAB7B and others
Organism: Homo sapiens
Complex Portal accession: CPX-11924

Components:
1. RABGGTB (Geranylgeranyl transferase type-2 subunit beta, UniProt P53611)
2. INPP5A (Inositol polyphosphate-5-phosphatase A, UniProt Q14642)
3. PGBD5 (PiggyBac transposable element-derived protein 5, UniProt Q8N414)
4. RABGGTA (Geranylgeranyl transferase type-2 subunit alpha, UniProt Q92696)
5. RAB7B (Ras-related protein Rab-7b, UniProt Q96AH8)
6. PPP1R16A (Protein phosphatase 1 regulatory subunit 16A, UniProt Q96I34)

hu.MAP: huMAP3_04276.1
Evidence: machine learning method evidence used in automatic assertion (ECO:0008004)